Amino sugar and nucleotide sugar metabolism - Leptospira weilii
KEGG pathway lwl00520
Organism: Leptospira weilii (Prokaryotes > Bacteria > Spirochaetota > Leptospira)
The steps and any description are KEGG's general ones. This genome's genes are matched to them by orthology.
Class: Metabolism > Glycan biosynthesis and metabolism

[UDP-Glc biosynthesis, Glc => UDP-Glc (module M00549, complete in this genome)]
Step 1: alpha-D-Glucose => alpha-D-Glucose 6-phosphate. ATP + alpha-D-Glucose <=> ADP + alpha-D-Glucose 6-phosphate (R01786, EC 2.7.1.2). Catalysed by glucokinase: FHG68_13905.
Step 2: alpha-D-Glucose 6-phosphate <=> D-Glucose 1-phosphate. D-Glucose 1-phosphate <=> alpha-D-Glucose 6-phosphate (R00959, EC 5.4.2.2). Catalysed by phosphoglucomutase: FHG68_09525.
Step 3: D-Glucose 1-phosphate <=> UDP-glucose. UTP + D-Glucose 1-phosphate <=> Diphosphate + UDP-glucose (R00289, EC 2.7.7.9). Catalysed by UTP--glucose-1-phosphate uridylyltransferase: FHG68_20120.

[GDP-D-Rha4N biosynthesis, Fru-6P => GDP-D-Rha4N (module M01006, complete in this genome)]
Step 1: D-Fructose 6-phosphate <=> D-Mannose 6-phosphate. D-Mannose 6-phosphate <=> D-Fructose 6-phosphate (R00772, EC 5.3.1.8). Catalysed by mannose-6-phosphate isomerase: FHG68_03615.
Step 2: D-Mannose 6-phosphate <=> D-Mannose 1-phosphate (R01818, EC 5.4.2.8). Catalysed by phosphomannomutase: glmM (FHG68_17415).
Step 3: D-Mannose 1-phosphate <=> GDP-mannose. GTP + D-Mannose 1-phosphate <=> Diphosphate + GDP-mannose (R00885, EC 2.7.7.13). Catalysed by mannose-1-phosphate guanylyltransferase: FHG68_08065.
Step 4: GDP-mannose => GDP-4-dehydro-6-deoxy-D-mannose. GDP-mannose <=> GDP-4-dehydro-6-deoxy-D-mannose + H2O (R00888, EC 4.2.1.47). Catalysed by GDPmannose 4,6-dehydratase: gmd (FHG68_03255).
Step 5: GDP-4-dehydro-6-deoxy-D-mannose => GDP-4-amino-4,6-dideoxy-alpha-D-mannose. GDP-4-amino-4,6-dideoxy-alpha-D-mannose + 2-Oxoglutarate <=> GDP-4-dehydro-6-deoxy-D-mannose + L-Glutamate (R10460, EC 2.6.1.102). Catalysed by perosamine synthetase: FHG68_08255.

[UDP-MurNAc biosynthesis, Fru-6P => UDP-MurNAc (module M00995, partly present)]
Step 1: D-Fructose 6-phosphate => D-Glucosamine 6-phosphate. L-Glutamine + D-Fructose 6-phosphate <=> L-Glutamate + D-Glucosamine 6-phosphate (R00768, EC 2.6.1.16). Catalysed by glutamine---fructose-6-phosphate transaminase (isomerizing): glmS (FHG68_17410).
Step 2: D-Glucosamine 6-phosphate <=> alpha-D-Glucosamine 1-phosphate. Reaction R02060. No gene is listed for this step.
Step 3: alpha-D-Glucosamine 1-phosphate => N-Acetyl-alpha-D-glucosamine 1-phosphate. Reaction R05332. No gene is listed for this step.
Step 4: N-Acetyl-alpha-D-glucosamine 1-phosphate => UDP-N-acetyl-alpha-D-glucosamine. UTP + N-Acetyl-alpha-D-glucosamine 1-phosphate <=> Diphosphate + UDP-N-acetyl-alpha-D-glucosamine (R00416, EC 2.7.7.23). Catalysed by UDP-N-acetylglucosamine pyrophosphorylase: FHG68_16555.
Step 5: UDP-N-acetyl-alpha-D-glucosamine => UDP-N-acetyl-3-(1-carboxyvinyl)-D-glucosamine. Phosphoenolpyruvate + UDP-N-acetyl-alpha-D-glucosamine <=> UDP-N-acetyl-3-(1-carboxyvinyl)-D-glucosamine + Orthophosphate (R00660, EC 2.5.1.7). Catalysed by UDP-N-acetylglucosamine 1-carboxyvinyltransferase: murA (FHG68_01595).
Step 6: UDP-N-acetyl-3-(1-carboxyvinyl)-D-glucosamine => UDP-N-acetylmuramate. UDP-N-acetylmuramate + NAD+ <=> UDP-N-acetyl-3-(1-carboxyvinyl)-D-glucosamine + NADH + H+ (R03191, EC 1.3.1.98). Catalysed by UDP-N-acetylmuramate dehydrogenase: murB (FHG68_03080). Alternatively: UDP-N-acetylmuramate + NADP+ <=> UDP-N-acetyl-3-(1-carboxyvinyl)-D-glucosamine + NADPH + H+ (R03192, EC 1.3.1.98). Catalysed by UDP-N-acetylmuramate dehydrogenase: murB.

[UDP-Xyl/L-Ara biosynthesis, UDP-Glc => UDP-Xyl => UDP-L-Ala (module M00997, partly present)]
Step 1: UDP-glucose => UDP-glucuronate. UDP-glucose + H2O + 2 NAD+ <=> UDP-glucuronate + 2 NADH + 2 H+ (R00286, EC 1.1.1.22). Catalysed by UDPglucose 6-dehydrogenase: FHG68_13315.
Step 2: UDP-glucuronate => UDP-D-xylose. UDP-glucuronate <=> UDP-D-xylose + CO2 (R01384, EC 4.1.1.35). Catalysed by UDP-glucuronate decarboxylase: FHG68_00215.
Step 3: UDP-D-xylose <=> UDP-L-arabinose. Reaction R01473. No gene is listed for this step.

[Further reactions]
  N-Acetylmuramic acid alpha-1-phosphate => UDP-N-acetylmuramate. N-Acetylmuramic acid alpha-1-phosphate + UTP <=> UDP-N-acetylmuramate + Diphosphate (R11025, EC 2.7.7.99). Catalysed by N-acetyl-alpha-D-muramate 1-phosphate uridylyltransferase: FHG68_15490.
  alpha-D-Galactose => alpha-D-Galactose 1-phosphate. ATP + alpha-D-Galactose <=> ADP + alpha-D-Galactose 1-phosphate (R01092, EC 2.7.1.6). Catalysed by galactokinase: galK (FHG68_15470).
  UDP-glucose <=> UDP-alpha-D-galactose (R00291, EC 5.1.3.2). Catalysed by UDP-glucose 4-epimerase: galE (FHG68_03240).
  Chitobiose => N-Acetyl-D-glucosamine. Chitobiose + H2O <=> 2 N-Acetyl-D-glucosamine (R00022, EC 3.2.1.52). Catalysed by beta-N-acetylhexosaminidase: FHG68_12985, FHG68_13565.
  alpha-D-Glucose 6-phosphate <=> beta-D-Fructose 6-phosphate (R02740, EC 5.3.1.9). Catalysed by glucose-6-phosphate isomerase: FHG68_15475.
  alpha-D-Glucose 6-phosphate <=> D-Fructose 6-phosphate (R13199, EC 5.3.1.9). Catalysed by glucose-6-phosphate isomerase: FHG68_15475.
  D-Glucose 1-phosphate => dTDP-glucose. dTTP + D-Glucose 1-phosphate <=> Diphosphate + dTDP-glucose (R02328, EC 2.7.7.24). Catalysed by glucose-1-phosphate thymidylyltransferase: rfbA (FHG68_08625), FHG68_17405.

[Modules complete in this genome]
  UDP-Glc biosynthesis, Glc => UDP-Glc (M00549)
  GDP-D-Rha4N biosynthesis, Fru-6P => GDP-D-Rha4N (M01006)
  GDP-Man biosynthesis, Fru-6P => GDP-Man (M01000)
